CMP-3-deoxy-D-manno-octulosonate biosynthesis in Parabacteroides gordonii MS-1 = DSM 23371

Class: Nucleotide-sugar biosynthesis. Proteins placed by automatic annotation (unreviewed entries).

Sub-pathway: CMP-3-deoxy-D-manno-octulosonate from 3-deoxy-D-manno-octulosonate and CTP
Step 1 of 1: 3-deoxy-manno-octulosonate cytidylyltransferase (EC 2.7.7.38). Genes: kdsB (HMPREF1536_00032, A0A0F5JS98)
  3-deoxy-alpha-D-manno-oct-2-ulosonate + CTP = CMP-3-deoxy-beta-D-manno-octulosonate + diphosphate [RHEA:23448]
